Organism: Sorghum bicolor
Source: SorghumBicolorCyc table of 20230103 (computationally predicted pathway/genome database)

Reaction steps:
1. a methyl-esterified homogalacturonan => methanol + D-galactopyranuronate + 4-deoxy-L-threo-hex-4-enopyranuronate
   no enzyme is linked to this step in the database

Pathway name: homogalacturonan degradation

Identifier: PWY-1081
Synonyms: pectin degradation
Pathway class: Glycan Degradation; Pectin Degradation
Evidence in the reference record: experimental
References: PMID 11554482, 11943159, 9625687, 1392611, 9767082

Summary (from the reference record of this pathway):
Homogalacturonan (HGA) is a linear chain of 1,4-linked a-D-galacturonic acid residues in which some of the carboxyl groups are methyl esterified. HGA accounts for up to 60% of the pectin found in primary cell walls of all plants. The pectin network is systematically disassembled during many stages of plant development, especially those that require cell separation including fruit ripening, organ abscission, pod and anther dehiscence, and pollen grain maturation. Two major steps are involved in the homogalacturonan disassembling process that requires a methylesterase and a polygalacturonase. The methylesterase prepares deesterified domains of homogalacturonan that can become suitable for the action of polygalacturonase and other pectinolytic enzymes. The deesterified domains of homogalacturonan can also be cross-linked with calcium, resulting in gel formation which contributes to intercellular adhesion.
